S-adenosylmethioninamine biosynthesis in Mollisia scopiformis

Class: Amine and polyamine biosynthesis. Proteins placed by automatic annotation (unreviewed entries).

Other members. Genes: LY89DRAFT_57892 (A0A194XBQ7)
